Organism: Durio zibethinus
Source: MapMan bin assignment (PLAZA 5.0)

Genes assigned to this bin (1):
- Duzib251G0691

MapMan bin: Cell cycle organisation > mitosis and meiosis > meiotic recombination > DNA strand exchange > HOP2-MND1 presynaptic filament stabilization complex > component HOP2
Identifier: 13.3.5.4.5.2
Parent bin: Cell cycle organisation > mitosis and meiosis > meiotic recombination > DNA strand exchange > HOP2-MND1 presynaptic filament stabilization complex
